MapMan bin: Phytohormone action > brassinosteroid > perception and signal transduction > receptor complex > receptor kinase inhibitor (BKI)
Species: Solanum lycopersicum
Database: MapMan bin assignment (PLAZA 5.0)
Identifier: 11.3.2.1.3
Parent bin: Phytohormone action > brassinosteroid > perception and signal transduction > receptor complex

Genes assigned to this bin (1):
- LOC101262109 (BRI1 kinase inhibitor 1)
